Organism: Populus trichocarpa
Source: PlantGSEA

Genes (1):
Potri.010G102200

Set: KEGG_ANTHRANILATE_SYNTHASE_COMPONENT_II
anthranilate synthase component II
